S-adenosyl-L-methionine biosynthesis in Desulfofundulus salinus

Class: Amino-acid biosynthesis. Proteins placed by automatic annotation (unreviewed entries).

Sub-pathway: S-adenosyl-L-methionine from L-methionine
Step 1 of 1: methionine adenosyltransferase (EC 2.5.1.6). Genes: metK (D7024_01470, A0A494WXY3)
  L-methionine + ATP + H2O = S-adenosyl-L-methionine + phosphate + diphosphate [RHEA:21080]
